A KEGG organism pathway
Organism: Pseudomonas beijingensis (Prokaryotes > Bacteria > other Gammaproteobacteria > Pseudomonas)
Genes are placed on KEGG's reference pathway by orthology. The organism may not use every step.
Only part of this genome's gene assignments is listed here.

Reactions:
- Daidzin => Daidzein. Daidzin + H2O <=> Daidzein + beta-D-Glucose (R13051, EC 3.2.1.21). Catalysed by beta-glucosidase: bglX (PSH84_11440).
- Genistin => Genistein. Genistin + H2O <=> Genistein + beta-D-Glucose (R13052, EC 3.2.1.21). Catalysed by beta-glucosidase: bglX.
- Isoquercitrin => Quercetin. Isoquercitrin + H2O <=> Quercetin + beta-D-Glucose (R13065, EC 3.2.1.21). Catalysed by beta-glucosidase: bglX.
- Naringenin 7-O-beta-D-glucoside => Naringenin. Naringenin 7-O-beta-D-glucoside + H2O <=> Naringenin + beta-D-Glucose (R13081, EC 3.2.1.21). Catalysed by beta-glucosidase: bglX.

Name of this pathway: Degradation of flavonoids - Pseudomonas beijingensis
KEGG pathway pbej00946
Class: Metabolism > Biosynthesis of other secondary metabolites
